Clusters of the STRING functional association network
Organism: Escherichia coli O157:H7 str. Sakai

Mixed, incl. DNA helicase complex, and DHHA1 domain: ECs0525, ECs3431, ECs3764, ECs4527, ECs4635, ECs4743, ECs4752
Mostly uncharacterized, incl. DUF883, C-terminal domain, and Intermembrane lipid transfer: ECs0334, ECs0335, ECs0383, ECs0781, ECs0890, ECs0982, ECs1034, ECs1035, ECs1036, ECs1159, ECs1429, ECs1683, ECs1689, ECs1690, ECs1692, ECs2084, ECs2085, ECs2086, ECs2430, ECs2492, ECs2493, ECs2543, ECs2544, ECs2546, ECs2547, ECs2691, ECs2692, ECs2695, ECs2888, ECs3154, ECs3526, ECs3533, ECs3979, ECs3980, ECs3981, ECs3982, ECs4212, ECs4213, ECs4322, ECs4323, ECs4440, ECs5028, ECs5334
Mostly uncharacterized, incl. DUF883, C-terminal domain, and Intermembrane lipid transfer: ECs0334, ECs0335, ECs0383, ECs0781, ECs0890, ECs0982, ECs1034, ECs1035, ECs1036, ECs1159, ECs1429, ECs1683, ECs2084, ECs2085, ECs2086, ECs2430, ECs2492, ECs2493, ECs2543, ECs2544, ECs2546, ECs2547, ECs2691, ECs2692, ECs2888, ECs3154, ECs3526, ECs3533, ECs3979, ECs3980, ECs3981, ECs3982, ECs4212, ECs4213, ECs4440, ECs5028, ECs5334
Mostly uncharacterized, incl. DUF883, C-terminal domain, and BON domain: ECs0383, ECs0781, ECs0890, ECs0982, ECs1159, ECs1429, ECs1683, ECs2084, ECs2085, ECs2086, ECs2430, ECs2492, ECs2493, ECs2888, ECs3154, ECs3526, ECs3533, ECs3979, ECs3980, ECs3981, ECs3982, ECs4212, ECs4213, ECs4440, ECs5028, ECs5334
Mixed, incl. DUF883, C-terminal domain, and Fido domain: ECs0890, ECs0982, ECs1159, ECs1429, ECs1683, ECs2430, ECs2492, ECs2493, ECs2888, ECs3154, ECs3526, ECs3533, ECs3979, ECs3980, ECs3981, ECs3982, ECs4212, ECs4213, ECs4440
Mixed, incl. DUF883, C-terminal domain, and tryptophan-tRNA ligase activity: ECs0890, ECs0982, ECs1159, ECs1429, ECs2430, ECs2888, ECs3154, ECs3526, ECs3533, ECs3979, ECs3980, ECs3981, ECs3982, ECs4440
Mixed, incl. DUF883, C-terminal domain, and Oxidoreductase activity, acting on metal ions: ECs0890, ECs3154, ECs3533, ECs3979, ECs3980, ECs3981, ECs3982
Mixed, incl. tryptophan-tRNA ligase activity, and Endoribonuclease antitoxin GhoS: ECs0982, ECs1429, ECs2430, ECs2888, ECs3526, ECs4440
Mixed, incl. Fido domain, and Cellular response to starvation: ECs1683, ECs2492, ECs2493, ECs4212, ECs4213
Intermembrane transport protein PqiA-like, and Mce/MlaD: ECs1034, ECs1035, ECs1036, ECs2543, ECs2544
Mixed, incl. Transglycosylase-associated protein, and Transmembrane protein TqsA-like: ECs1689, ECs1690, ECs1692, ECs2695, ECs4322, ECs4323
NADP-dependent oxidoreductase domain, and Alcohol dehydrogenase, iron-type, conserved site: ECs0203, ECs0338, ECs0473, ECs1047, ECs2480, ECs2490, ECs2491, ECs3885, ECs3895, ECs3894, ECs3896, ECs3897, ECs3898, ECs4874, ECs5033
Alcohol dehydrogenase, iron-type, conserved site, and Aldo-keto reductase: ECs1047, ECs2480, ECs3895, ECs3894, ECs3896, ECs4874
NADP-dependent oxidoreductase domain: ECs0203, ECs0338, ECs0473, ECs3885, ECs5033
Mixed, incl. Glutathione S-transferase, C-terminal-like, and NAD+ kinase activity: ECs2890, ECs2891, ECs2892, ECs3183, ECs3184, ECs3186, ECs3230, ECs3231, ECs3256, ECs3874, ECs3984, ECs3985, ECs5027
Mixed, incl. Calcineurin-like phosphoesterase domain, lpxH-type, and Dimethylallyl diphosphate metabolic process: ECs3183, ECs3184, ECs3186, ECs3230, ECs3231
Endodeoxyribonuclease complex: ECs0857, ECs2570, ECs2571, ECs2573, ECs2651, ECs5040
Mixed, incl. Gluconate transporter, and Oxidoreductase activity, acting on single donors with incorporation of molecular oxygen: ECs0880, ECs3842, ECs3927, ECs3983, ECs3987, ECs3988, ECs3989, ECs4257, ECs4285, ECs4286, ECs4287, ECs4288, ECs4289, ECs5280
Mixed, incl. Pirin, and DoxX family: ECs0880, ECs3983, ECs3987, ECs3988, ECs3989
Mixed, incl. Gluconate transporter, and Pirin: ECs4257, ECs4285, ECs4286, ECs4287, ECs4288, ECs4289
Bacterial microcompartment, and Cinnamyl alcohol dehydrogenase-like: ECs0379, ECs2082, ECs3308, ECs3309, ECs3310, ECs3311, ECs3312, ECs3313, ECs3314, ECs3315, ECs3316, ECs3317, ECs3318, ECs3319, ECs3321, ECs3322, ECs3323, ECs3324, ECs4464, ECs4466, ECs5241
Bacterial microcompartment: ECs3309, ECs3310, ECs3311, ECs3312, ECs3313, ECs3314, ECs3316, ECs3318, ECs3319, ECs3321, ECs3322, ECs3323, ECs3324
Bacterial microcompartment: ECs3316, ECs3318, ECs3319, ECs3321, ECs3322, ECs3323, ECs3324
Ethanolamine catabolic process: ECs3309, ECs3310, ECs3311, ECs3312, ECs3313, ECs3314
Mixed, incl. Cinnamyl alcohol dehydrogenase-like, and Response to ethanol: ECs0379, ECs2082, ECs3315, ECs3317, ECs4464, ECs4466, ECs5241
Mixed, incl. LysR, substrate-binding, and Carbonic anhydrase: ECs0130, ECs0204, ECs0333, ECs0364, ECs0365, ECs0366, ECs0391, ECs0392, ECs0393, ECs0394, ECs0439, ECs0565, ECs0567, ECs0755, ECs0796, ECs0797, ECs0798, ECs2027, ECs2133, ECs2301, ECs2368, ECs2369, ECs2370, ECs2508, ECs2781, ECs2782, ECs2783, ECs2816, ECs2817, ECs2818, ECs3032, ECs3048, ECs3049, ECs3050, ECs3121, ECs3122, ECs3173, ECs3403, ECs3696, ECs3791, ECs3792, ECs3793, ECs4116, ECs4145, ECs4401, ECs4461, ECs4707, ECs4729
LysR, substrate-binding, and Xenobiotic transmembrane transporter activity: ECs0204, ECs0333, ECs0364, ECs0365, ECs0366, ECs0439, ECs0565, ECs0567, ECs0755, ECs0796, ECs0797, ECs0798, ECs2027, ECs2133, ECs2301, ECs2368, ECs2369, ECs2370, ECs2508, ECs2781, ECs2782, ECs2783, ECs3032, ECs3048, ECs3049, ECs3050, ECs3121, ECs3122, ECs3173, ECs3403, ECs3696, ECs3791, ECs3792, ECs3793, ECs4116, ECs4401, ECs4461, ECs4707
LysR, substrate-binding, and Xenobiotic transmembrane transporter activity: ECs0204, ECs0333, ECs0364, ECs0365, ECs0366, ECs0439, ECs0565, ECs0567, ECs0755, ECs2027, ECs2133, ECs2301, ECs2368, ECs2369, ECs2370, ECs2508, ECs2781, ECs2782, ECs2783, ECs3032, ECs3048, ECs3049, ECs3050, ECs3121, ECs3122, ECs3173, ECs3403, ECs3696, ECs4116, ECs4401, ECs4461, ECs4707
LysR, substrate-binding, and Amino acid permease: ECs0204, ECs0333, ECs0565, ECs0567, ECs0755, ECs2027, ECs2133, ECs2301, ECs2368, ECs2369, ECs2370, ECs2508, ECs3032, ECs3048, ECs3049, ECs3050, ECs3121, ECs3122, ECs3173, ECs3403, ECs3696, ECs4116, ECs4401, ECs4461, ECs4707
LysR, substrate-binding: ECs0204, ECs0333, ECs0565, ECs0567, ECs0755, ECs2027, ECs2133, ECs2301, ECs2508, ECs3032, ECs3121, ECs3122, ECs3173, ECs3403, ECs3696, ECs4116, ECs4401, ECs4461
LysR, substrate-binding: ECs0333, ECs0755, ECs2027, ECs2133, ECs2301, ECs2508, ECs3173, ECs3403, ECs3696, ECs4116, ECs4401, ECs4461
LysR, substrate-binding: ECs0755, ECs2508, ECs3173, ECs3403, ECs3696, ECs4116, ECs4461
DNA/RNA polymerase superfamily, and Peptidase S24, LexA-like: ECs0064, ECs0258, ECs1439, ECs1678, ECs1679, ECs3556, ECs4786, ECs5026
Mixed, incl. Integral component of external side of plasma membrane, and Solute carrier family 13: ECs0796, ECs0797, ECs0798, ECs3791, ECs3792, ECs3793
Carbonic anhydrase, and Cyanate transport system protein: ECs0130, ECs0391, ECs0392, ECs0393, ECs0394
Mostly uncharacterized, incl. YiaAB two helix, and Xaa-Pro dipeptidyl-peptidase-like domain: ECs0305, ECs0306, ECs0307, ECs0308, ECs0309, ECs0310, ECs0311, ECs0331, ECs0332, ECs0446, ECs0589, ECs1906, ECs1907, ECs1908, ECs1909, ECs1910, ECs2114, ECs2135, ECs2366, ECs4445, ECs4446, ECs5190, ECs5189
Mixed, incl. Xaa-Pro dipeptidyl-peptidase-like domain, and Nitrotoluene catabolic process: ECs0309, ECs0310, ECs0311, ECs0331, ECs0332, ECs1906, ECs1907, ECs1908, ECs1909, ECs1910, ECs2114
Mixed, incl. Serine aminopeptidase, S33, and NAD(P)-binding domain: ECs1906, ECs1907, ECs1908, ECs1909, ECs1910
Mixed, incl. YiaAB two helix, and LexA-binding, inner membrane-associated putative hydrolase: ECs0446, ECs0589, ECs2135, ECs2366, ECs4445, ECs4446, ECs5190, ECs5189
Mixed, incl. Amino acid exporter protein, LeuE-type, and EamA domain: ECs0382, ECs0891, ECs1664, ECs1665, ECs1666, ECs2038, ECs2037, ECs2039, ECs2077, ECs2140, ECs2499, ECs2500, ECs2501, ECs2507, ECs3443, ECs3444, ECs3534, ECs3535, ECs3786, ECs3794, ECs4749, ECs4750, ECs4753, ECs4754, ECs4872, ECs5188
